Sucrose biosynthesis in Prunus avium

Class: Glycan biosynthesis. Proteins placed by automatic annotation (unreviewed entries).

Sub-pathway: sucrose from D-fructose 6-phosphate and UDP-alpha-D-glucose
Step 1 of 2: sucrose-phosphate synthase (EC 2.4.1.14). Genes: LOC110746034 (A0A6P5RAH3), LOC110752667 (A0A6P5S695), LOC110755941 (A0A6P5S7H7), LOC110763790 (A0A6P5T5C5)
  beta-D-fructose 6-phosphate + UDP-alpha-D-glucose = sucrose 6(F)-phosphate + UDP + H(+) [RHEA:22172]
Step 2 of 2: sucrose-phosphate phosphatase (EC 3.1.3.24). Genes: LOC110749204 (A0A6P5RJD4), LOC110758071 (A0A6P5SF50)
  sucrose 6(F)-phosphate + H2O = sucrose + phosphate [RHEA:19289]
